Lipoteichoic acid biosynthesis in Weissella diestrammenae

Class: Cell wall biogenesis. Proteins placed by automatic annotation (unreviewed entries).

Member: D-alanine--[D-alanyl-carrier protein] ligase (EC 6.2.1.54). Genes: dltA (H9L19_02425, A0A7G9T6L8)
  holo-[D-alanyl-carrier protein] + D-alanine + ATP = D-alanyl-[D-alanyl-carrier protein] + AMP + diphosphate [RHEA:55132]
Other members. Genes: dltD (H9L19_02410, A0A7G9T6L5), dltC (H9L19_02415, A0A7G9T6L6), dltB (H9L19_02420, A0A7G9T6L7)
